MapMan bin: Coenzyme metabolism > S-adenosyl methionine (SAM) cycle
Species: Physcomitrium patens
Database: MapMan bin assignment (MapMan store resource 542)
Identifier: 7.3
Parent bin: Coenzyme metabolism
Child terms with annotated genes: Coenzyme metabolism > S-adenosyl methionine (SAM) cycle > S-adenosyl methionine synthetase (MAT) (5); Coenzyme metabolism > S-adenosyl methionine (SAM) cycle > S-adenosyl homocysteine hydrolase (SAHH) (4)

Coenzyme metabolism > S-adenosyl methionine (SAM) cycle > S-adenosyl methionine synthetase (MAT) (5):
- pp3c19_3030v3.1
- pp3c19_3060v3.1
- pp3c22_12780v3.1
- pp3c22_12800v3.1
- pp3c22_12850v3.1

Coenzyme metabolism > S-adenosyl methionine (SAM) cycle > S-adenosyl homocysteine hydrolase (SAHH) (4):
- pp3c19_13650v3.1
- pp3c19_13710v3.1
- pp3c19_13810v3.1
- pp3c19_14590v3.1
